Adenosylcobalamin biosynthesis in Actinomadura citrea

Class: Cofactor biosynthesis. Proteins placed by automatic annotation (unreviewed entries).

Sub-pathway: cob(II)yrinate a,c-diamide from precorrin-2 (aerobic route)
Step 9 of 10: hydrogenobyrinic acid a,c-diamide synthase (glutamine-hydrolyzing) (EC 6.3.5.9). Genes: cobB (BJ999_005397, A0A7Y9GEW1)
  hydrogenobyrinate + 2 L-glutamine + 2 ATP + 2 H2O = hydrogenobyrinate a,c-diamide + 2 L-glutamate + 2 ADP + 2 phosphate + 2 H(+) [RHEA:12544]

Sub-pathway: adenosylcobalamin from cob(II)yrinate a,c-diamide
Step 2 of 7: corrinoid adenosyltransferase (EC 2.5.1.17). Genes: BJ999_007067 (A0A7Y9GHS5)
  2 cob(II)alamin + reduced [electron-transfer flavoprotein] + 2 ATP = 2 adenosylcob(III)alamin + 2 triphosphate + oxidized [electron-transfer flavoprotein] + 3 H(+) [RHEA:28671]
  2 cob(II)yrinate a,c diamide + reduced [electron-transfer flavoprotein] + 2 ATP = 2 adenosylcob(III)yrinate a,c-diamide + 2 triphosphate + oxidized [electron-transfer flavoprotein] + 3 H(+) [RHEA:11528]
Step 5 of 7: adenosylcobinamide-phosphate guanylyltransferase (EC 2.7.7.62); adenosylcobinamide kinase (EC 2.7.1.156). Genes: BJ999_002805 (A0A7Y9G9P1)
  adenosylcob(III)inamide phosphate + GTP + H(+) = adenosylcob(III)inamide-GDP + diphosphate [RHEA:22712]
  adenosylcob(III)inamide + GTP = adenosylcob(III)inamide phosphate + GDP + H(+) [RHEA:15765]
  adenosylcob(III)inamide + ATP = adenosylcob(III)inamide phosphate + ADP + H(+) [RHEA:15769]
Step 7 of 7: adenosylcobinamide-GDP ribazoletransferase (EC 2.7.8.26). Genes: cobS (BJ999_002804, A0A7Y9G9T1)
  alpha-ribazole 5'-phosphate + adenosylcob(III)inamide-GDP = adenosylcob(III)alamin 5'-phosphate + GMP + H(+) [RHEA:23560]
  alpha-ribazole + adenosylcob(III)inamide-GDP = adenosylcob(III)alamin + GMP + H(+) [RHEA:16049]

Not placed at a step:
Other members. Genes: BJ999_005403 (A0A7Y9GEM2), BJ999_005404 (A0A7Y9GEM9), BJ999_005402 (A0A7Y9GEP0), BJ999_005401 (A0A7Y9GEQ8), BJ999_005400 (A0A7Y9GEX3), cobQ (BJ999_006545, A0A7Y9GGV3), BJ999_006516 (A0A7Y9GIX4), cobD (BJ999_006546, A0A7Y9GIZ6), BJ999_006517 (A0A7Y9KG88)
